Organism: Actinomadura macrotermitis. Proteins placed by automatic annotation (unreviewed entries).

Sub-pathway: glycine from L-serine
Step 1 of 1: glycine hydroxymethyltransferase (EC 2.1.2.1). Genes: glyA2 (ACRB68_47890, A0A7K0C1N2), glyA (ACRB68_66130, A0A7K0C6T4)
  (6R)-5,10-methylene-5,6,7,8-tetrahydrofolate + glycine + H2O = (6S)-5,6,7,8-tetrahydrofolate + L-serine [RHEA:15481]

Pathway: glycine biosynthesis (amino-acid biosynthesis) in Actinomadura macrotermitis.
